A KEGG organism pathway
Organism: Muntiacus reevesi (Reeves' muntjac) (Eukaryotes > Animals > Mammals > Artiodactyla)
Genes are placed on KEGG's reference pathway by orthology. The organism may not use every step.

[Reaction sequence 1]
1. L-Ornithine <=> L-Glutamate 5-semialdehyde. L-Ornithine + 2-Oxoglutarate <=> L-Glutamate 5-semialdehyde + L-Glutamate (R00667, EC 2.6.1.13). Catalysed by ornithine--oxo-acid transaminase: OAT (136160194).
2. L-Glutamate 5-semialdehyde <=> (S)-1-Pyrroline-5-carboxylate. L-Glutamate 5-semialdehyde <=> (S)-1-Pyrroline-5-carboxylate + H2O (R03314). Non-enzymatic.
3. (S)-1-Pyrroline-5-carboxylate <=> L-Proline. L-Proline + NAD+ <=> (S)-1-Pyrroline-5-carboxylate + NADH + H+ (R01248, EC 1.5.1.2). Catalysed by pyrroline-5-carboxylate reductase: PYCR3 (136145255), PYCR1 (136149116), PYCR2 (136168996). Alternatively: L-Proline + NADP+ <=> (S)-1-Pyrroline-5-carboxylate + NADPH + H+ (R01251, EC 1.5.1.2). Catalysed by pyrroline-5-carboxylate reductase: PYCR3, PYCR1, PYCR2.
4. L-Proline => (S)-1-Pyrroline-5-carboxylate. L-Proline + Quinone <=> (S)-1-Pyrroline-5-carboxylate + Hydroquinone (R01253, EC 1.5.5.2). Catalysed by proline dehydrogenase: PRODH (136145713).

[Reaction sequence 2]
1. L-Arginine <=> Guanidinoacetate. L-Arginine + Glycine <=> L-Ornithine + Guanidinoacetate (R00565, EC 2.1.4.1). Catalysed by glycine amidinotransferase: GATM (136171840).
2. Guanidinoacetate => Creatine. S-Adenosyl-L-methionine + Guanidinoacetate <=> S-Adenosyl-L-homocysteine + Creatine (R01883, EC 2.1.1.2). Catalysed by guanidinoacetate N-methyltransferase: GAMT (136156080).
3. Creatine => Phosphocreatine. ATP + Creatine <=> ADP + Phosphocreatine (R01881, EC 2.7.3.2). Catalysed by creatine kinase: CKB (136146862), CKMT1A (136147075), CKMT2 (136156365); creatine kinase M-type: CKM (136161451).
4. Phosphocreatine => Creatinine. Phosphocreatine <=> Creatinine + Orthophosphate (R07420). Non-enzymatic.

[Reaction sequence 3]
1. L-Glutamate => L-Glutamyl 5-phosphate. ATP + L-Glutamate <=> ADP + L-Glutamyl 5-phosphate (R00239, EC 2.7.2.11). Catalysed by delta-1-pyrroline-5-carboxylate synthetase: ALDH18A1 (136160004).
2. L-Glutamyl 5-phosphate => L-Glutamate 5-semialdehyde. L-Glutamate 5-semialdehyde + Orthophosphate + NADP+ <=> L-Glutamyl 5-phosphate + NADPH + H+ (R03313, EC 1.2.1.41). Catalysed by delta-1-pyrroline-5-carboxylate synthetase: ALDH18A1.
3. L-Glutamate 5-semialdehyde <=> (S)-1-Pyrroline-5-carboxylate. L-Glutamate 5-semialdehyde <=> (S)-1-Pyrroline-5-carboxylate + H2O (R03314). Non-enzymatic.
4. (S)-1-Pyrroline-5-carboxylate <=> L-Proline. Reaction R01251 (PYCR3, PYCR1, PYCR2), as in step 3 of reaction sequence 1.

[Reaction sequence 4]
1. L-Arginine => L-Ornithine. L-Arginine + H2O <=> L-Ornithine + Urea (R00551, EC 3.5.3.1). Catalysed by arginase: ARG1 (136163362), ARG2 (136171886).
2. L-Ornithine => Putrescine. L-Ornithine <=> Putrescine + CO2 (R00670, EC 4.1.1.17). Catalysed by ornithine decarboxylase: ODC1 (136163836), 136164091.

[Reaction sequence 5 (genes listed for only part of it)]
1. Putrescine => N-Acetylputrescine. Reaction R01156. No gene is listed for this step.
2. N-Acetylputrescine => N4-Acetylaminobutanal. N-Acetylputrescine + H2O + Oxygen <=> N4-Acetylaminobutanal + Ammonia + Hydrogen peroxide (R04025, EC 1.4.3.4). Catalysed by monoamine oxidase: MAOA (136153344), MAOB (136153814).
3. N4-Acetylaminobutanal => 4-Acetamidobutanoate. N4-Acetylaminobutanal + NAD+ + H2O <=> 4-Acetamidobutanoate + NADH + H+ (R05050, EC 1.2.1.3). Catalysed by aldehyde dehydrogenase (NAD+): ALDH2 (136145664), ALDH1B1 (136148558), ALDH3A2 (136150331); aldehyde dehydrogenase family 9 member A1: ALDH9A1 (136176333); aldehyde dehydrogenase family 7 member A1: ALDH7A1 (136155946).
4. 4-Acetamidobutanoate => 4-Aminobutanoate. Reaction R01987. No gene is listed for this step.

[Reaction sequence 6 (genes listed for only part of it)]
1. L-Arginine => Agmatine. L-Arginine <=> Agmatine + CO2 (R00566, EC 4.1.1.19). Catalysed by arginine decarboxylase: AZIN2 (136163154).
2. Agmatine => Putrescine. Reaction R01157. No gene is listed for this step.
3. New starting compound: S-Adenosyl-L-methionine => S-Adenosylmethioninamine. S-Adenosyl-L-methionine + H+ <=> S-Adenosylmethioninamine + CO2 (R00178, EC 4.1.1.50). Catalysed by S-adenosylmethionine decarboxylase: AMD1 (136150926).
4. S-Adenosylmethioninamine + Putrescine => Spermidine. S-Adenosylmethioninamine + Putrescine <=> 5'-Methylthioadenosine + Spermidine (R01920, EC 2.5.1.16). Catalysed by spermidine synthase: SRM (136169046).

[Further reactions]
  L-Glutamate 5-semialdehyde => L-Glutamate. L-Glutamate 5-semialdehyde + NADP+ + H2O <=> L-Glutamate + NADPH + H+ (R13148, EC 1.2.1.88). Catalysed by 1-pyrroline-5-carboxylate dehydrogenase: ALDH4A1 (136164650).
  L-Arginine => N(omega)-Hydroxyarginine. L-Arginine + Oxygen + NADPH + H+ <=> N(omega)-Hydroxyarginine + NADP+ + H2O (R00558, EC 1.14.13.39). Catalysed by nitric-oxide synthase, brain: NOS1 (136145735); nitric-oxide synthase, inducible: NOS2 (136149257); nitric-oxide synthase, endothelial: NOS3 (136170875).
  N(omega)-Hydroxyarginine => Nitric oxide. NADPH + 2 N(omega)-Hydroxyarginine + 2 Oxygen + H+ <=> NADP+ + 2 Nitric oxide + 2 L-Citrulline + 2 H2O (R00111, EC 1.14.13.39). Catalysed by nitric-oxide synthase, brain: NOS1; nitric-oxide synthase, inducible: NOS2; nitric-oxide synthase, endothelial: NOS3.
  4-Guanidinobutanoate <=> 4-Aminobutanoate. 4-Guanidinobutanoate + H2O <=> 4-Aminobutanoate + Urea (R01990, EC 3.5.3.7). Catalysed by taurocyamine/4-guanidinobutanoate/3-guanidinopropanoate hydrolase: AGMAT (136168500).
  4-Aminobutanoate => 4-Guanidinobutanoate. L-Arginine + 4-Aminobutanoate <=> L-Ornithine + 4-Guanidinobutanoate (R01989, EC 2.1.4.1). Catalysed by glycine amidinotransferase: GATM.
  4-Aminobutanoate <=> Homocarnosine. ATP + L-Histidine + 4-Aminobutanoate <=> ADP + Orthophosphate + Homocarnosine (R01991, EC 6.3.2.11). Catalysed by carnosine synthase: CARNS1 (136169796).
  4-Aminobutanoate => Homocarnosine. Homocarnosine + H2O <=> 4-Aminobutanoate + L-Histidine (R01992, EC 3.4.13.18, 3.4.13.20). Catalysed by beta-Ala-His dipeptidase: CNDP1 (136166527); cytosolic nonspecific dipeptidase: CNDP2 (136166242).
  Putrescine => 4-Aminobutyraldehyde. Putrescine + Oxygen + H2O <=> 4-Aminobutyraldehyde + Ammonia + Hydrogen peroxide (R01151, EC 1.4.3.22). Catalysed by diamine oxidase: AOC1 (136170868).
  4-Aminobutyraldehyde => 4-Aminobutanoate. 4-Aminobutyraldehyde + NADP+ + H2O <=> 4-Aminobutanoate + NADPH + H+ (R01986, EC 1.2.1.3). Catalysed by aldehyde dehydrogenase (NAD+): ALDH2, ALDH1B1, ALDH3A2; aldehyde dehydrogenase family 9 member A1: ALDH9A1; aldehyde dehydrogenase family 7 member A1: ALDH7A1.
  4-Aminobutyraldehyde => 4-Aminobutanoate. 4-Aminobutyraldehyde + NAD+ + H2O <=> 4-Aminobutanoate + NADH + H+ (R02549, EC 1.2.1.3). Catalysed by aldehyde dehydrogenase (NAD+): ALDH2, ALDH1B1, ALDH3A2; aldehyde dehydrogenase family 9 member A1: ALDH9A1; aldehyde dehydrogenase family 7 member A1: ALDH7A1.
  Putrescine => N-Acetylputrescine. Acetyl-CoA + Putrescine <=> CoA + N-Acetylputrescine (R01154, EC 2.3.1.57). Catalysed by diamine N-acetyltransferase: SAT2 (136149771), SAT1 (136154789).
  S-Adenosylmethioninamine + Spermidine => Spermine. S-Adenosylmethioninamine + Spermidine <=> 5'-Methylthioadenosine + Spermine (R02869, EC 2.5.1.22). Catalysed by spermine synthase: SMS (136153775).
  Spermine => Spermidine. Spermine + Oxygen + H2O <=> Spermidine + 3-Aminopropanal + Hydrogen peroxide (R09076, EC 1.5.3.16). Catalysed by spermine oxidase: SMOX (136159360).
  L-Glutamate 5-semialdehyde => L-Glutamate. L-Glutamate 5-semialdehyde + NAD+ + H2O <=> L-Glutamate + NADH + H+ (R00245, EC 1.2.1.88). Catalysed by 1-pyrroline-5-carboxylate dehydrogenase: ALDH4A1.
  (S)-1-Pyrroline-5-carboxylate => L-Glutamate. (S)-1-Pyrroline-5-carboxylate + NAD+ + 2 H2O <=> L-Glutamate + NADH + H+ (R00707, EC 1.2.1.88). Catalysed by 1-pyrroline-5-carboxylate dehydrogenase: ALDH4A1.
  L-Proline => Hydroxyproline. L-Proline + 2-Oxoglutarate + Oxygen <=> Hydroxyproline + Succinate + CO2 (R01252, EC 1.14.11.2). Catalysed by prolyl 4-hydroxylase: P4HA2 (136155919), P4HA1 (136159853), P4HA3 (136174073).
  Hydroxyproline => L-1-Pyrroline-3-hydroxy-5-carboxylate. Hydroxyproline + Quinone <=> L-1-Pyrroline-3-hydroxy-5-carboxylate + Hydroquinone (R03295, EC 1.5.5.3). Catalysed by hydroxyproline dehydrogenase: PRODH2 (136161228).
  L-1-Pyrroline-3-hydroxy-5-carboxylate => Hydroxyproline. Hydroxyproline + NAD+ <=> L-1-Pyrroline-3-hydroxy-5-carboxylate + NADH + H+ (R03291, EC 1.5.1.2). Catalysed by pyrroline-5-carboxylate reductase: PYCR3, PYCR1, PYCR2.
  L-1-Pyrroline-3-hydroxy-5-carboxylate => Hydroxyproline. Hydroxyproline + NADP+ <=> L-1-Pyrroline-3-hydroxy-5-carboxylate + NADPH + H+ (R03293, EC 1.5.1.2). Catalysed by pyrroline-5-carboxylate reductase: PYCR3, PYCR1, PYCR2.
  L-4-Hydroxyglutamate semialdehyde => L-erythro-4-Hydroxyglutamate. L-erythro-4-Hydroxyglutamate + NADH + H+ <=> L-4-Hydroxyglutamate semialdehyde + NAD+ + H2O (R05051, EC 1.2.1.88). Catalysed by 1-pyrroline-5-carboxylate dehydrogenase: ALDH4A1.
  L-erythro-4-Hydroxyglutamate => (4R)-4-Hydroxy-2-oxoglutarate. L-erythro-4-Hydroxyglutamate + 2-Oxoglutarate <=> (4R)-4-Hydroxy-2-oxoglutarate + L-Glutamate (R05052, EC 2.6.1.1). Catalysed by aspartate aminotransferase, cytoplasmic: GOT1 (136160035), GOT1L1 (136176283); aspartate aminotransferase, mitochondrial: GOT2 (136161031).
  (4R)-4-Hydroxy-2-oxoglutarate => Glyoxylate + Pyruvate. (4R)-4-Hydroxy-2-oxoglutarate <=> Pyruvate + Glyoxylate (R00471, EC 4.1.3.16). Catalysed by 4-hydroxy-2-oxoglutarate aldolase: HOGA1 (136160022).
  L-1-Pyrroline-3-hydroxy-5-carboxylate => L-erythro-4-Hydroxyglutamate. L-1-Pyrroline-3-hydroxy-5-carboxylate + NAD+ + 2 H2O <=> L-erythro-4-Hydroxyglutamate + NADH + H+ (R04444, EC 1.2.1.88). Catalysed by 1-pyrroline-5-carboxylate dehydrogenase: ALDH4A1.
  L-1-Pyrroline-3-hydroxy-5-carboxylate => L-erythro-4-Hydroxyglutamate. L-1-Pyrroline-3-hydroxy-5-carboxylate + NADP+ + 2 H2O <=> L-erythro-4-Hydroxyglutamate + NADPH + H+ (R04445, EC 1.2.1.88). Catalysed by 1-pyrroline-5-carboxylate dehydrogenase: ALDH4A1.
  D-Proline => 1-Pyrroline-2-carboxylate. D-Proline + Oxygen <=> 1-Pyrroline-2-carboxylate + Hydrogen peroxide (R02894, EC 1.4.3.3). Catalysed by D-amino-acid oxidase: DAO (136145836).
  Peptide => L-Proline. Peptide + H2O <=> L-Proline + Peptide (R00135, EC 3.4.11.5). Catalysed by cytosol aminopeptidase: LAP3 (136148012).
  trans-3-Hydroxy-L-proline => 1-Pyrroline-2-carboxylate. trans-3-Hydroxy-L-proline <=> 1-Pyrroline-2-carboxylate + H2O (R04374, EC 4.2.1.77). Catalysed by trans-L-3-hydroxyproline dehydratase: L3HYPDH (136171737).

The pathway described above: Arginine and proline metabolism - Muntiacus reevesi (Reeves' muntjac)
KEGG pathway mree00330
Class: Metabolism > Amino acid metabolism

[Modules complete in this genome]
  Polyamine biosynthesis, arginine => ornithine => putrescine (M00134)
  GABA biosynthesis, eukaryotes, putrescine => GABA (M00135)
  Creatine pathway (M00047)
  Proline biosynthesis, glutamate => proline (M00015)
  Proline degradation, proline => glutamate (M00970)
  Proline metabolism (M00972)
